Cytoskeleton organisation > microfilament network > actin polymerisation > fimbrin actin-crosslinking factor
Oropetium thomaeum, MapMan bin assignment (PLAZA 5.0)

Identifier: 20.2.2.4
Parent bin: Cytoskeleton organisation > microfilament network > actin polymerisation

Genes assigned to this bin (3):
- Ot_Chr1_g19220
- Ot_Chr1_gn31650
- Ot_Chr3_gn33775
